A KEGG organism pathway
Organism: Bdellovibrio reynosensis (Prokaryotes > Bacteria > Bdellovibrionota > Bdellovibrio)
Projected from a reference pathway through KEGG orthologs, so not all of it need apply to this organism.
Only part of this genome's gene assignments is listed here.

Reaction sequence 1
Step 1: L-Proline => (S)-1-Pyrroline-5-carboxylate. L-Proline + Quinone <=> (S)-1-Pyrroline-5-carboxylate + Hydroquinone (R01253, EC 1.5.5.2). Catalysed by RHH-type transcriptional regulator, proline utilization regulon repressor / proline dehydrogenase / delta 1-pyrroline-5-carboxylate dehydrogenase: pruA (MNR06_06745).
Step 2: (S)-1-Pyrroline-5-carboxylate <=> L-Glutamate 5-semialdehyde. L-Glutamate 5-semialdehyde <=> (S)-1-Pyrroline-5-carboxylate + H2O (R03314). Non-enzymatic.
Step 3: L-Glutamate 5-semialdehyde => L-Glutamate. L-Glutamate 5-semialdehyde + NADP+ + H2O <=> L-Glutamate + NADPH + H+ (R13148, EC 1.2.1.88). Catalysed by RHH-type transcriptional regulator, proline utilization regulon repressor / proline dehydrogenase / delta 1-pyrroline-5-carboxylate dehydrogenase: pruA.

Reaction sequence 2 (genes listed for only part of it)
Step 1: L-Arginine => Agmatine. L-Arginine <=> Agmatine + CO2 (R00566, EC 4.1.1.19). Catalysed by arginine decarboxylase: speA (MNR06_10225).
Step 2: Agmatine => Putrescine. Agmatine + H2O <=> Putrescine + Urea (R01157, EC 3.5.3.11). Catalysed by agmatinase: MNR06_10245.
Step 3: New starting compound: S-Adenosyl-L-methionine => S-Adenosylmethioninamine. Reaction R00178.
Step 4: S-Adenosylmethioninamine + Putrescine => Spermidine. S-Adenosylmethioninamine + Putrescine <=> 5'-Methylthioadenosine + Spermidine (R01920, EC 2.5.1.16). Catalysed by spermidine synthase: speE (MNR06_13370).

Further reactions
L-Arginine => N2-Succinyl-L-arginine. Succinyl-CoA + L-Arginine <=> CoA + N2-Succinyl-L-arginine (R00832, EC 2.3.1.109). Catalysed by arginine N-succinyltransferase: MNR06_11310.
N-Succinyl-L-glutamate 5-semialdehyde => N-Succinyl-L-glutamate. N-Succinyl-L-glutamate 5-semialdehyde + NAD+ + H2O <=> N-Succinyl-L-glutamate + NADH + H+ (R05049, EC 1.2.1.71). Catalysed by succinylglutamic semialdehyde dehydrogenase: MNR06_11305.
N4-Acetylaminobutanal => 4-Acetamidobutanoate. N4-Acetylaminobutanal + NAD+ + H2O <=> 4-Acetamidobutanoate + NADH + H+ (R05050, EC 1.2.1.3). Catalysed by aldehyde dehydrogenase (NAD+): MNR06_02285.
(S)-1-Pyrroline-5-carboxylate <=> L-Proline. L-Proline + NADP+ <=> (S)-1-Pyrroline-5-carboxylate + NADPH + H+ (R01251, EC 1.5.1.2). Catalysed by pyrroline-5-carboxylate reductase: MNR06_09795.
(S)-1-Pyrroline-5-carboxylate <=> L-Proline. L-Proline + NAD+ <=> (S)-1-Pyrroline-5-carboxylate + NADH + H+ (R01248, EC 1.5.1.2). Catalysed by pyrroline-5-carboxylate reductase: MNR06_09795.
4-Aminobutyraldehyde => 4-Aminobutanoate. 4-Aminobutyraldehyde + NADP+ + H2O <=> 4-Aminobutanoate + NADPH + H+ (R01986, EC 1.2.1.3). Catalysed by aldehyde dehydrogenase (NAD+): MNR06_02285.
4-Aminobutyraldehyde => 4-Aminobutanoate. 4-Aminobutyraldehyde + NAD+ + H2O <=> 4-Aminobutanoate + NADH + H+ (R02549, EC 1.2.1.3). Catalysed by aldehyde dehydrogenase (NAD+): MNR06_02285.
L-Glutamate 5-semialdehyde => L-Glutamate. L-Glutamate 5-semialdehyde + NAD+ + H2O <=> L-Glutamate + NADH + H+ (R00245, EC 1.2.1.88). Catalysed by RHH-type transcriptional regulator, proline utilization regulon repressor / proline dehydrogenase / delta 1-pyrroline-5-carboxylate dehydrogenase: pruA.
(S)-1-Pyrroline-5-carboxylate => L-Glutamate. (S)-1-Pyrroline-5-carboxylate + NAD+ + 2 H2O <=> L-Glutamate + NADH + H+ (R00707, EC 1.2.1.88). Catalysed by RHH-type transcriptional regulator, proline utilization regulon repressor / proline dehydrogenase / delta 1-pyrroline-5-carboxylate dehydrogenase: pruA.
L-1-Pyrroline-3-hydroxy-5-carboxylate => Hydroxyproline. Hydroxyproline + NAD+ <=> L-1-Pyrroline-3-hydroxy-5-carboxylate + NADH + H+ (R03291, EC 1.5.1.2). Catalysed by pyrroline-5-carboxylate reductase: MNR06_09795.
L-1-Pyrroline-3-hydroxy-5-carboxylate => Hydroxyproline. Hydroxyproline + NADP+ <=> L-1-Pyrroline-3-hydroxy-5-carboxylate + NADPH + H+ (R03293, EC 1.5.1.2). Catalysed by pyrroline-5-carboxylate reductase: MNR06_09795.
L-4-Hydroxyglutamate semialdehyde => L-erythro-4-Hydroxyglutamate. L-erythro-4-Hydroxyglutamate + NADH + H+ <=> L-4-Hydroxyglutamate semialdehyde + NAD+ + H2O (R05051, EC 1.2.1.88). Catalysed by RHH-type transcriptional regulator, proline utilization regulon repressor / proline dehydrogenase / delta 1-pyrroline-5-carboxylate dehydrogenase: pruA.
L-erythro-4-Hydroxyglutamate => (4R)-4-Hydroxy-2-oxoglutarate. L-erythro-4-Hydroxyglutamate + 2-Oxoglutarate <=> (4R)-4-Hydroxy-2-oxoglutarate + L-Glutamate (R05052, EC 2.6.1.1). Catalysed by aspartate aminotransferase: MNR06_09110.
L-1-Pyrroline-3-hydroxy-5-carboxylate => L-erythro-4-Hydroxyglutamate. L-1-Pyrroline-3-hydroxy-5-carboxylate + NAD+ + 2 H2O <=> L-erythro-4-Hydroxyglutamate + NADH + H+ (R04444, EC 1.2.1.88). Catalysed by RHH-type transcriptional regulator, proline utilization regulon repressor / proline dehydrogenase / delta 1-pyrroline-5-carboxylate dehydrogenase: pruA.
L-1-Pyrroline-3-hydroxy-5-carboxylate => L-erythro-4-Hydroxyglutamate. L-1-Pyrroline-3-hydroxy-5-carboxylate + NADP+ + 2 H2O <=> L-erythro-4-Hydroxyglutamate + NADPH + H+ (R04445, EC 1.2.1.88). Catalysed by RHH-type transcriptional regulator, proline utilization regulon repressor / proline dehydrogenase / delta 1-pyrroline-5-carboxylate dehydrogenase: pruA.
Peptide => L-Proline. Peptide + H2O <=> L-Proline + Peptide (R00135, EC 3.4.11.5). Catalysed by proline iminopeptidase: pip (MNR06_13840).

Name of this pathway: Arginine and proline metabolism - Bdellovibrio reynosensis
KEGG pathway brey00330
Class: Metabolism > Amino acid metabolism

Modules complete in this genome
Proline degradation, proline => glutamate (M00970)
